(S)-allantoin degradation in Mycoplana dimorpha

Class: Nitrogen metabolism. Proteins placed by automatic annotation (unreviewed entries).

Member: ureidoglycolate lyase (EC 4.3.2.3). Genes: allA (C7449_107149, A0A2T5B185)
  (S)-ureidoglycolate = urea + glyoxylate [RHEA:11304]
